ceramide degradation

Organism: Dianthus caryophyllus
Source: CarnationCyc enzyme list, placed on PMN pathways by enzyme name (computationally predicted pathway/genome database)

Identifier: PWY-6483
Pathway class: Fatty Acid and Lipid Degradation
Evidence in the reference record: computational

Summary (from the reference record of this pathway):
General Background Sphingolipids are ubiquitous cell components present in eukaryotes and bacteria. A sphingolipid molecule is typically composed of a long-chain base (LCB, also known as sphingoid base), an amide linked fatty acyl chain, and a polar head. Ceramides (without a polar head group), glycosylceramides, and glycosylinositolphosphoceramides (GIPCs) are the predominant plant sphingolipids. Sphingomyelin, with phosphocholine as the polar head group, is the major sphingolipid in animals. Yeast contains predominantly inositolphosphoceramides (reviewed in [PMID 20028469]. Some physiological roles of sphingolipids have been determined. Ceramides have been well known as inducers of programmed cell death in animal cells, and the same role was evidenced in plants (reviewed in [PMID 20028469]). In plants, GIPCs are involved in maintaining Golgi and ER integrity, in symbiosis, and function as GPI anchors for proteins (reviewed in [PMID 20028469]). Glycosylsphingolipids play roles in increasing plasma membrane stability, reducing ion permeability and pathogenesis. They were also implicated in chilling and freezing tolerance, as well as drought tolerance in plants (reviewed in [PMID 20028469]). Free LCBs (sphingoids) and phosphorylated LCBs (LCB-Ps, sphingoid 1-phosphates) were implicated as mediators of cellular responses. Like ceramides, LCBs were shown to promote programmed cell death in mammalian and plant cells. LCB-Ps were shown to be signaling intermediates in various cellular responses such as proliferation, differentiation, and cytoskeleton organization (reviewed in [PMID 20028469]). About This Pathway Ceramides are degraded by ceramidases. Ceramidases hydrolyze the N-acyl linkage between the long chain bases and the fatty acyl moieties. Ceramidases have been well characterized from human, yeast and a number of other organisms. The only characterized plant ceramidase is a rice ceramidase which however did not act with any of the predominant plant ceramides in vitro [PMID 18547394]. Expressing the rice ceramidase in a yeast mutant increased the yeast endogenous phytoceramide level, which indicated a reverse ceramidase activity of the rice enzyme. The in planta role of this plant ceramidase is unclear. Free long chain bases liberated from ceramides are further degraded into corresponding aldehydes and a phosphorylethanolamine via the intermediate long chain base 1-phosphates.

Reactions in order:
1. a ceramide + H2O => a sphingoid base + a fatty acid (EC 3.5.1.23; RXN-11375)
   no enzyme is linked to this step in the database
2. a sphingoid base + ATP => a sphingoid 1-phosphate + ADP + H+ (EC 2.7.1.91; RXN-11376)
   enzyme: sphingoid base kinase, encoded by DCA26603, DCA31891, DCA40971, DCA53523, DCA42924
3. a sphingoid 1-phosphate => O-phosphoethanolamine + an aldehyde (RXN-11377)
   no enzyme is linked to this step in the database

Genes (5): DCA26603, DCA31891, DCA40971, DCA53523, DCA42924
